Lipoprotein biosynthesis (N-acyl transfer) in Magnetofaba australis IT-1

Class: Protein modification. Proteins placed by automatic annotation (unreviewed entries).

Member: apolipoprotein N-acyltransferase (EC 2.3.1.269). Genes: lnt (MAIT1_02930, A0A1Y2K568)
  N-terminal S-1,2-diacyl-sn-glyceryl-L-cysteinyl-[lipoprotein] + a glycerophospholipid = N-acyl-S-1,2-diacyl-sn-glyceryl-L-cysteinyl-[lipoprotein] + a 2-acyl-sn-glycero-3-phospholipid + H(+) [RHEA:48228]
